L-proline biosynthesis in Mucor circinelloides 1006PhL

Class: Amino-acid biosynthesis. Proteins placed by automatic annotation (unreviewed entries).

Sub-pathway: L-glutamate 5-semialdehyde from L-glutamate
Step 2 of 2: glutamate-5-semialdehyde dehydrogenase (EC 1.2.1.41). Genes: HMPREF1544_05966 (S2JBU8)
  L-glutamate 5-semialdehyde + phosphate + NADP(+) = L-glutamyl 5-phosphate + NADPH + H(+) [RHEA:19541]

Sub-pathway: L-glutamate 5-semialdehyde from L-ornithine
Step 1 of 1: ornithine aminotransferase (EC 2.6.1.13). Genes: HMPREF1544_08426 (S2JQ87)
  a 2-oxocarboxylate + L-ornithine = L-glutamate 5-semialdehyde + an L-alpha-amino acid [RHEA:13877]

Sub-pathway: L-proline from L-glutamate 5-semialdehyde
Step 1 of 1: pyrroline-5-carboxylate reductase (EC 1.5.1.2). Genes: HMPREF1544_11380 (S2IXA5), HMPREF1544_11006 (S2J254)
  L-proline + NADP(+) = (S)-1-pyrroline-5-carboxylate + NADPH + 2 H(+) [RHEA:14109]
